Organism: Diaporthe helianthi. Proteins placed by automatic annotation (unreviewed entries).

Other members. Genes: DHEL01_v212781 (A0A2P5HF02), DHEL01_v212618 (A0A2P5HFF3), DHEL01_v212463 (A0A2P5HFW5), DHEL01_v209992 (A0A2P5HMY5), DHEL01_v210002 (A0A2P5HMY8), DHEL01_v208552 (A0A2P5HS23), DHEL01_v207727 (A0A2P5HUE2), DHEL01_v206785 (A0A2P5HX40), DHEL01_v202861 (A0A2P5I8A7)

Pathway: cellulose degradation (glycan metabolism) in Diaporthe helianthi.
